# Protein modification > phosphorylation > TKL protein kinase superfamily > RLCK-IX receptor-like protein kinase families

Organism: Oryza sativa Kitaake
Source: MapMan bin assignment (PLAZA 5.0)

Protein modification > phosphorylation > TKL protein kinase superfamily > RLCK-IX receptor-like protein kinase families > receptor-like protein kinase (RLCK-IXa) (3):
- OsKitaake01g457700
- OsKitaake01g462700
- OsKitaake05g139000

Protein modification > phosphorylation > TKL protein kinase superfamily > RLCK-IX receptor-like protein kinase families > receptor-like protein kinase (RLCK-IXb) (18):
OsKitaake09g206500, OsKitaake09g206600, OsKitaake10g182100, OsKitaake03g001600, OsKitaake10g192000, OsKitaake10g181800, OsKitaake02g091500, OsKitaake02g361300, OsKitaake06g045300, OsKitaake01g219700, OsKitaake02g388800, OsKitaake02g279200, OsKitaake06g193300, OsKitaake06g027900, OsKitaake02g041900, OsKitaake02g279100, OsKitaake02g091400, OsKitaake06g064500

Identifier: 18.4.1.39
Parent bin: Protein modification > phosphorylation > TKL protein kinase superfamily
Child terms with annotated genes: Protein modification > phosphorylation > TKL protein kinase superfamily > RLCK-IX receptor-like protein kinase families > receptor-like protein kinase (RLCK-IXa) (3); Protein modification > phosphorylation > TKL protein kinase superfamily > RLCK-IX receptor-like protein kinase families > receptor-like protein kinase (RLCK-IXb) (18)
